Histidine metabolism - Acanthopagrus latus (yellowfin seabream)
KEGG pathway alat00340
Organism: Acanthopagrus latus (yellowfin seabream) (Eukaryotes > Animals > Fishes > other Teleostei)
Derived from the reference map by orthology, which does not show that the pathway is active here.
Class: Metabolism > Amino acid metabolism

Histidine degradation, histidine => N-formiminoglutamate => glutamate (module M00045, complete in this genome):
Step 1: L-Histidine => Urocanate. L-Histidine <=> Urocanate + Ammonia (R01168, EC 4.3.1.3). Catalysed by histidine ammonia-lyase: hal (119023773).
Step 2: Urocanate => 4-Imidazolone-5-propanoate. 4-Imidazolone-5-propanoate <=> Urocanate + H2O (R02914, EC 4.2.1.49). Catalysed by urocanate hydratase: uroc1 (119021266).
Step 3: 4-Imidazolone-5-propanoate => N-Formimino-L-glutamate. 4-Imidazolone-5-propanoate + H2O <=> N-Formimino-L-glutamate (R02288, EC 3.5.2.7). Catalysed by imidazolonepropionase: amdhd1 (119032195).
Step 4: N-Formimino-L-glutamate => N-Formyl-L-glutamate. Reaction R02286. No gene is listed for this step.
Step 5: N-Formyl-L-glutamate => L-Glutamate. Reaction R00525. No gene is listed for this step.
- Alternative to steps 4-5: N-Formimino-L-glutamate <=> L-Glutamate. 5-Formiminotetrahydrofolate + L-Glutamate <=> Tetrahydrofolate + N-Formimino-L-glutamate (R02287, EC 2.1.2.5). Catalysed by glutamate formiminotransferase / formiminotetrahydrofolate cyclodeaminase: ftcd (119015447).

Further reactions:
- Imidazole-4-acetaldehyde => Imidazole-4-acetate. Imidazole-4-acetaldehyde + NAD+ + H2O <=> Imidazole-4-acetate + NADH + H+ (R04065, EC 1.2.1.3). Catalysed by aldehyde dehydrogenase (NAD+): 119006796, 119011577, aldh16a1 (119013508), 119030206, aldh3a2b (119031467); aldehyde dehydrogenase family 9 member A1: aldh9a1b (119011614), aldh9a1a.1 (119029163); aldehyde dehydrogenase family 7 member A1: aldh7a1 (119028977).
- N-Formyl-L-aspartate => L-Aspartate. N-Formyl-L-aspartate + H2O <=> Formate + L-Aspartate (R00526, EC 3.5.1.15). Catalysed by aspartoacylase: aspa (119031131).
- Carnosine => L-Histidine. Carnosine + H2O <=> beta-Alanine + L-Histidine (R01166, EC 3.4.13.18). Catalysed by cytosolic nonspecific dipeptidase: cndp2 (119016670).
- L-Histidine => Histamine. L-Histidine <=> Histamine + CO2 (R01167, EC 4.1.1.22). Catalysed by histidine decarboxylase: hdc (119018684).
- Histamine => Imidazole-4-acetaldehyde. Histamine + Oxygen + H2O <=> Imidazole-4-acetaldehyde + Ammonia + Hydrogen peroxide (R02150, EC 1.4.3.22). Catalysed by diamine oxidase: aoc1 (119008442).
- Histamine => N-Methylhistamine. S-Adenosyl-L-methionine + Histamine <=> S-Adenosyl-L-homocysteine + N-Methylhistamine (R02155, EC 2.1.1.8). Catalysed by histamine N-methyltransferase: hnmt (119026437).
- N-Methylhistamine => Methylimidazole acetaldehyde. N-Methylhistamine + H2O + Oxygen <=> Methylimidazole acetaldehyde + Ammonia + Hydrogen peroxide (R04674, EC 1.4.3.22, 1.4.3.4). Catalysed by monoamine oxidase: maoa (119026122), si:ch211-127i16.2 (119030287); diamine oxidase: aoc1.
- Methylimidazole acetaldehyde => Methylimidazoleacetic acid. Methylimidazole acetaldehyde + NAD+ + H2O <=> Methylimidazoleacetic acid + NADH + H+ (R04996, EC 1.2.1.5). Catalysed by aldehyde dehydrogenase (NAD(P)+): aldh3b1 (119013696), aldh3b4 (119018957).
- Carnosine => beta-Alanyl-N(pi)-methyl-L-histidine. S-Adenosyl-L-methionine + Carnosine <=> S-Adenosyl-L-homocysteine + beta-Alanyl-N(pi)-methyl-L-histidine (R02144, EC 2.1.1.22). Catalysed by carnosine N-methyltransferase: carnmt1 (119020200).

Modules complete in this genome:
- Histidine degradation, histidine => N-formiminoglutamate => glutamate (M00045)
